Organism: Photobacterium frigidiphilum. Proteins placed by automatic annotation (unreviewed entries).

Other members. Genes: purR (C9J12_08435, A0A2T3JKF6)

Pathway: purine nucleotide biosynthesis (purine metabolism) in Photobacterium frigidiphilum.
